TRAPPC1: predicted functional interactions
Reactome functional interaction network. Organism: Homo sapiens.

TRAPPC1 has a predicted functional interaction (classifier score) with CYTH1 (0.90), TRAPPC2 (0.96), TRAPPC3L (0.95).